Mismatch repair - Halioxenophilus aromaticivorans
KEGG pathway haro03430
Organism: Halioxenophilus aromaticivorans (Prokaryotes > Bacteria > other Gammaproteobacteria > Halioxenophilus)
The steps and any description are KEGG's general ones. This genome's genes are matched to them by orthology.
Only part of this genome's gene assignments is listed here.
Class: Genetic Information Processing > Replication and repair

## Genes
- sbcB (R50071_16140): exodeoxyribonuclease I [K01141; EC 3.1.11.1]
- ligA (R50071_26920): DNA ligase (NAD+) [K01972; EC 6.5.1.2]
- dnaE (R50071_25970): DNA polymerase III subunit alpha [K02337; EC 2.7.7.7]
- dnaN (R50071_00020): DNA polymerase III subunit beta [K02338; EC 2.7.7.7]
- holA (R50071_37120): DNA polymerase III subunit delta [K02340; EC 2.7.7.7]
- dnaX (R50071_17530): DNA polymerase III subunit gamma/tau [K02343; EC 2.7.7.7]
- mutS (R50071_12920): DNA mismatch repair protein MutS [K03555]
- mutL (R50071_05110): DNA mismatch repair protein MutL [K03572]
- xseA (R50071_25920): exodeoxyribonuclease VII large subunit [K03601; EC 3.1.11.6]
- uvrD (R50071_47650): ATP-dependent DNA helicase UvrD/PcrA/SRS2 [K03657; EC 5.6.2.4]
- recJ (R50071_21520): single-stranded-DNA-specific exonuclease [K07462; EC 3.1.-.-]
